Pathway: Streptomycin biosynthesis - Candidatus Korarchaeum cryptofilum
KEGG pathway kcr00521
Organism: Candidatus Korarchaeum cryptofilum (Prokaryotes > Archaea > Thermoproteota > Korarchaeum)
Derived from the reference map by orthology, which does not show that the pathway is active here.
Only part of this genome's gene assignments is listed here.
Class: Metabolism > Biosynthesis of other secondary metabolites

Streptomycin is an aminocyclitol-aminoglycoside antibiotic produced by Streptomyces griseus. Streptomycin consists of aminocyclitol (streptidine), 6-deoxyhexose (streptose), and N-methyl-L-glucosamine moieties, which are formed by independent biosynthetic pathways. All of the moieties are derived from D-glucose. The streptidine moiety is synthesized via myo-inositol, which is then oxidized at C-1 and transaminated to give scyllo-inosamine. After phosphorylation, the compound is transamidinated by arginine. The same procedure is repeated at the C-3 position. The streptose moiety is made from D-glucose via a dTDP-glucose pathway. The exact biosynthetic route for the N-methyl-L-glucosamine moiety is unknown, though the biosynthetic gene cluster have been proposed.

## dTDP-L-Rha biosynthesis, Glc-1P => dTDP-L-Rha (module M00793, partly present)
(1) D-Glucose 1-phosphate => dTDP-glucose. dTTP + D-Glucose 1-phosphate <=> Diphosphate + dTDP-glucose (R02328, EC 2.7.7.24). Catalysed by UDP-N-acetylglucosamine diphosphorylase / glucose-1-phosphate thymidylyltransferase / UDP-N-acetylgalactosamine diphosphorylase / glucosamine-1-phosphate N-acetyltransferase / galactosamine-1-phosphate N-acetyltransferase: Kcr_1379.
(2) dTDP-glucose => dTDP-4-oxo-6-deoxy-D-glucose. dTDP-glucose <=> dTDP-4-oxo-6-deoxy-D-glucose + H2O (R06513, EC 4.2.1.46). Catalysed by dTDP-glucose 4,6-dehydratase: Kcr_0846.
(3) dTDP-4-oxo-6-deoxy-D-glucose <=> dTDP-4-dehydro-beta-L-rhamnose (R06514, EC 5.1.3.13). Catalysed by dTDP-4-dehydrorhamnose 3,5-epimerase: Kcr_0848.
(4) dTDP-4-dehydro-beta-L-rhamnose => dTDP-L-rhamnose. dTDP-L-rhamnose + NADP+ <=> dTDP-4-dehydro-beta-L-rhamnose + NADPH + H+ (R02777, EC 1.1.1.133). Catalysed by dTDP-4-dehydrorhamnose reductase: Kcr_0847.

## Further reactions
D-Glucose 1-phosphate <=> D-Glucose 6-phosphate (R08639, EC 5.4.2.2). Catalysed by phosphomannomutase / phosphoglucomutase: Kcr_1498.
D-Glucose 6-phosphate <=> 1D-myo-Inositol 3-phosphate (R07324, EC 5.5.1.4). Catalysed by myo-inositol-1-phosphate synthase: Kcr_0648, Kcr_1066.
1D-myo-Inositol 3-phosphate => myo-Inositol. 1D-myo-Inositol 3-phosphate + H2O <=> myo-Inositol + Orthophosphate (R01187, EC 3.1.3.25). Catalysed by myo-inositol-1(or 4)-monophosphatase: Kcr_0010.
